Fluorobenzoate degradation - Parerythrobacter aurantius
KEGG pathway paui00364
Organism: Parerythrobacter aurantius (Prokaryotes > Bacteria > Alphaproteobacteria > Parerythrobacter)
Derived from the reference map by orthology, which does not show that the pathway is active here.
Only part of this genome's gene assignments is listed here.
Class: Metabolism > Xenobiotics biodegradation and metabolism

Reactions
* 5-Fluoromuconolactone => 2-Maleylacetate. 5-Fluoromuconolactone + H2O <=> 2-Maleylacetate + Hydrofluoric acid (R08120, EC 3.1.1.45). Catalysed by carboxymethylenebutenolidase: WAB17_06125.
* 4-Fluoromuconolactone => 2-Maleylacetate. 4-Fluoromuconolactone + H2O <=> 2-Maleylacetate + Hydrofluoric acid (R08121, EC 3.1.1.45). Catalysed by carboxymethylenebutenolidase: WAB17_06125.
